RNA processing > RNA chaperone activities > RNA chaperone (CSP)
Sequoiadendron giganteum, MapMan bin assignment (PLAZA 5.0)

Identifier: 16.7.1
Parent bin: RNA processing > RNA chaperone activities

Genes assigned to this bin (2):
- SEGI_40891
- SEGI_08808
